Organism: Marinigracilibium pacificum. Proteins placed by automatic annotation (unreviewed entries).

Sub-pathway: thiamine phosphate from 4-amino-2-methyl-5-diphosphomethylpyrimidine and 4-methyl-5-(2-phosphoethyl)-thiazole
Step 1 of 1: thiamine phosphate synthase (EC 2.5.1.3). Genes: thiE (HH304_04905, A0A848J0D5)
  2-[(2R,5Z)-2-carboxy-4-methylthiazol-5(2H)-ylidene]ethyl phosphate + 4-amino-2-methyl-5-(diphosphooxymethyl)pyrimidine + 2 H(+) = thiamine phosphate + CO2 + diphosphate [RHEA:47844]
  2-(2-carboxy-4-methylthiazol-5-yl)ethyl phosphate + 4-amino-2-methyl-5-(diphosphooxymethyl)pyrimidine + 2 H(+) = thiamine phosphate + CO2 + diphosphate [RHEA:47848]
  4-methyl-5-(2-phosphooxyethyl)-thiazole + 4-amino-2-methyl-5-(diphosphooxymethyl)pyrimidine + H(+) = thiamine phosphate + diphosphate [RHEA:22328]

Sub-pathway: thiamine diphosphate from thiamine phosphate
Step 1 of 1: thiamine-phosphate kinase (EC 2.7.4.16). Genes: thiL (HH304_10985, A0A848J078)
  thiamine phosphate + ATP = thiamine diphosphate + ADP [RHEA:15913]

Not placed at a step:
Member: phosphomethylpyrimidine synthase (EC 4.1.99.17). Genes: thiC (HH304_04890, A0A848IVL0)
  5-amino-1-(5-phospho-beta-D-ribosyl)imidazole + S-adenosyl-L-methionine = 4-amino-2-methyl-5-(phosphooxymethyl)pyrimidine + CO + 5'-deoxyadenosine + formate + L-methionine + 3 H(+) [RHEA:24840]
Member: thiazole synthase (EC 2.8.1.10). Genes: thiG (HH304_04910, A0A848IZK8)
  [ThiS sulfur-carrier protein]-C-terminal-Gly-aminoethanethioate + 2-iminoacetate + 1-deoxy-D-xylulose 5-phosphate = [ThiS sulfur-carrier protein]-C-terminal Gly-Gly + 2-[(2R,5Z)-2-carboxy-4-methylthiazol-5(2H)-ylidene]ethyl phosphate + 2 H2O + H(+) [RHEA:26297]

Pathway: thiamine diphosphate biosynthesis (cofactor biosynthesis) in Marinigracilibium pacificum.
